# Biosynthesis of various other secondary metabolites - Thalassolituus oleivorans MIL-1
KEGG pathway tol00997
Organism: Thalassolituus oleivorans MIL-1 (Prokaryotes > Bacteria > other Gammaproteobacteria > Thalassolituus)
Projected from a reference pathway through KEGG orthologs, so not all of it need apply to this organism.
Class: Metabolism > Biosynthesis of other secondary metabolites

Paerucumarin biosynthesis, tyrosine => paerucumarin (module M01068, partly present)
(1) L-Tyrosine => (2S)-3-(4-Hydroxyphenyl)-2-isocyanopropanoate. L-Tyrosine + D-Ribulose 5-phosphate <=> (2S)-3-(4-Hydroxyphenyl)-2-isocyanopropanoate + Hydroxyacetone + Formaldehyde + Orthophosphate + H2O (R12150, EC 4.1.99.24). Catalysed by L-tyrosine isonitrile synthase: TOL_3184.
(2) (2S)-3-(4-Hydroxyphenyl)-2-isocyanopropanoate => (2E)-3-(4-Hydroxyphenyl)-2-isocyanoprop-2-enoate. (2S)-3-(4-Hydroxyphenyl)-2-isocyanopropanoate + 2-Oxoglutarate + Oxygen <=> (2E)-3-(4-Hydroxyphenyl)-2-isocyanoprop-2-enoate + Succinate + CO2 + H2O (R12081, EC 1.14.20.9). Catalysed by L-tyrosine isonitrile desaturase/decarboxylase: TOL_3183.
(3) (2E)-3-(4-Hydroxyphenyl)-2-isocyanoprop-2-enoate => Paerucumarin. Reaction R12884. No gene is listed for this step.
